Sphingolipid metabolism

Organism: Mus musculus
Source: Reactome R-MMU-428157; GO: sphingolipid metabolic process (GO:0006665)

Inferred computationally, by protein orthology, from the curated human pathway; names of forms and residue numbers follow that pathway's proteins.

PMID: 28295942, 18165232, 12011104, 18216770

Part of: Metabolism of lipids
Contains the pathways:
- Sphingolipid de novo biosynthesis
- Sphingolipid catabolism
- Glycosphingolipid metabolism

Participating genes (sub-pathways included) (93): A4galt, Abcc1, Abcg2, Acer1, Acer2, Acer3, Aldh3a2, Aldh3b1, Aldh3b2, Arsa, Arsb, Arsg, Arsi, Arsj, Arsk, Asah1, Asah2, B3galnt1, B3galt4, B3gnt5, B4galnt1, B4galt5, B4galt6, Cerk, Cers1, Cers2, Cers3, Cers4, Cers5, Cers6, Ctsa, Cyb5b, Degs1, Degs2, Enpp7, Fa2h, Fut1, Fut2, Gal3st1, Galc, Gba1, Gba2, Gla, Glb1, Glb1l, Glb1l2, Glb1l3, Gm2a, Hexa, Hexb, Kdsr, M6pr, Mfsd2b, Neu1, Neu2, Neu3, Neu4, Ormdl1, Ormdl2, Ormdl3, Plpp1, Plpp2, Plpp3, Psap, Samd8, Sgms1, Sgms2, Sgpl1, Sgpp1, Sgpp2, Smpd1, Smpd2, Smpd3, Smpd4, Sphk1, Sphk2, Spns2, Sptlc1, Sptlc2, Sptlc3, Sptssa, Sptssb, St3gal2, St3gal3, St3gal5, St6galnac5, St6galnac6, St8sia5, Sts, Sumf1, Sumf2, Ugcg, Ugt8a